A KEGG organism pathway
Organism: Pendulispora brunnea (Prokaryotes > Bacteria > Myxococcota > Pendulispora)
Genes are placed on KEGG's reference pathway by orthology. The organism may not use every step.
Only part of this genome's gene assignments is listed here.

Reactions:
  L-Tyrosine <=> 3-(4-Hydroxyphenyl)pyruvate. L-Tyrosine + 2-Oxoglutarate <=> 3-(4-Hydroxyphenyl)pyruvate + L-Glutamate (R00734, EC 2.6.1.1). Catalysed by aspartate aminotransferase: LZC95_30870.
  4-Maleylacetoacetate <=> 4-Fumarylacetoacetate (R03181, EC 5.2.1.2). Catalysed by maleylacetoacetate isomerase: maiA (LZC95_25370), maiA (LZC95_49530).
  3,4-Dihydroxy-L-phenylalanine => Dopamine. 3,4-Dihydroxy-L-phenylalanine <=> Dopamine + CO2 (R02080, EC 4.1.1.28). Catalysed by aromatic-L-amino-acid/L-tryptophan decarboxylase: LZC95_07010.
  L-Tyrosine => Tyramine. L-Tyrosine <=> Tyramine + CO2 (R00736, EC 4.1.1.28). Catalysed by aromatic-L-amino-acid/L-tryptophan decarboxylase: LZC95_07010.

Name of this pathway: Tyrosine metabolism - Pendulispora brunnea
KEGG pathway pbru00350
Class: Metabolism > Amino acid metabolism
